3-deoxy-D-manno-octulosonate biosynthesis in Orbus hercynius

Class: Carbohydrate biosynthesis. Proteins placed by automatic annotation (unreviewed entries).

Sub-pathway: 3-deoxy-D-manno-octulosonate from D-ribulose 5-phosphate
Step 2 of 3: 3-deoxy-8-phosphooctulonate synthase (EC 2.5.1.55). Genes: kdsA (DES39_0839, A0A495RJQ8)
  D-arabinose 5-phosphate + phosphoenolpyruvate + H2O = 3-deoxy-alpha-D-manno-2-octulosonate-8-phosphate + phosphate [RHEA:14053]
